Protein modification > phosphorylation > CMGC protein kinase superfamily > CK-II protein kinase heterodimer > catalytic subunit alpha
Panicum hallii, MapMan bin assignment (PLAZA 5.0)

Identifier: 18.4.3.9.1
Parent bin: Protein modification > phosphorylation > CMGC protein kinase superfamily > CK-II protein kinase heterodimer

Genes assigned to this bin (3):
- Pahal.2G008100
- Pahal.9G076900
- Pahal.9G077700
